# Styrene degradation - Ningiella algicola
KEGG pathway nix00643
Organism: Ningiella algicola (Prokaryotes > Bacteria > other Gammaproteobacteria > Ningiella)
Genes are placed on KEGG's reference pathway by orthology. The organism may not use every step.
Only part of this genome's gene assignments is listed here.
Class: Metabolism > Xenobiotics biodegradation and metabolism

## Reactions
4-Maleylacetoacetate <=> 4-Fumarylacetoacetate (R03181, EC 5.2.1.2). Catalysed by maleylacetoacetate isomerase: maiA (PN836_000135).
